Organism: Cajanus cajan
Source: PlantRegMap
Method: promoter motif matches that lie in conserved elements or pass the FunTFBS conservation filter

Targets with a functional binding site (FunTFBS) (4):
C.cajan_10122 C.cajan_12066 C.cajan_16468 C.cajan_17866

Targets with a motif in a conserved element (15):
C.cajan_06690, C.cajan_41776, C.cajan_24534, C.cajan_28845, C.cajan_11910, C.cajan_33754, C.cajan_38714, C.cajan_07243, C.cajan_18633, C.cajan_18646, C.cajan_10138, C.cajan_09038, C.cajan_34070, C.cajan_08750, C.cajan_06856

Regulon: C.cajan_06940 targets
